Organism: Bordetella genomosp. 10. Proteins placed by automatic annotation (unreviewed entries).

Sub-pathway: (R)-pantoate from 3-methyl-2-oxobutanoate
Step 1 of 2: 3-methyl-2-oxobutanoate hydroxymethyltransferase (EC 2.1.2.11). Genes: panB (CAL29_29980, A0A261S525)
  (6R)-5,10-methylene-5,6,7,8-tetrahydrofolate + 3-methyl-2-oxobutanoate + H2O = 2-dehydropantoate + (6S)-5,6,7,8-tetrahydrofolate [RHEA:11824]
Step 2 of 2: 2-dehydropantoate 2-reductase (EC 1.1.1.169). Genes: CAL29_18285 (A0A261RYN5), CAL29_24910 (A0A261S1X9), CAL29_31005 (A0A261S4G9), CAL29_18265 (A0A261S7B9), CAL29_04640 (A0A261SKW1)
  (R)-pantoate + NADP(+) = 2-dehydropantoate + NADPH + H(+) [RHEA:16233]

Sub-pathway: (R)-pantothenate from (R)-pantoate and beta-alanine
Step 1 of 1: pantoate--beta-alanine ligase (AMP-forming) (EC 6.3.2.1). Genes: panC (CAL29_27735, A0A261S2T7)
  (R)-pantoate + beta-alanine + ATP = (R)-pantothenate + AMP + diphosphate + H(+) [RHEA:10912]

Pathway: (R)-pantothenate biosynthesis (cofactor biosynthesis) in Bordetella genomosp. 10.
